Riboflavin metabolism - Pseudodesulfovibrio nedwellii
KEGG pathway pnw00740
Organism: Pseudodesulfovibrio nedwellii (Prokaryotes > Bacteria > Thermodesulfobacteriota > Pseudodesulfovibrio)
Derived from the reference map by orthology, which does not show that the pathway is active here.
Class: Metabolism > Metabolism of cofactors and vitamins

[Riboflavin biosynthesis, plants and bacteria, GTP => riboflavin/FMN/FAD (module M00125, partly present)]
(1) GTP => 2,5-Diamino-6-(5-phospho-D-ribosylamino)pyrimidin-4(3H)-one. GTP + 4 H2O <=> Formate + 2,5-Diamino-6-(5-phospho-D-ribosylamino)pyrimidin-4(3H)-one + 2 Orthophosphate (R00425, EC 3.5.4.25). Catalysed by 3,4-dihydroxy 2-butanone 4-phosphate synthase / GTP cyclohydrolase II: ribAB (SYK_18260).
(2) 2,5-Diamino-6-(5-phospho-D-ribosylamino)pyrimidin-4(3H)-one => 5-Amino-6-(5'-phosphoribosylamino)uracil. 2,5-Diamino-6-(5-phospho-D-ribosylamino)pyrimidin-4(3H)-one + H2O <=> 5-Amino-6-(5'-phosphoribosylamino)uracil + Ammonia (R03459, EC 3.5.4.26). Catalysed by diaminohydroxyphosphoribosylaminopyrimidine deaminase / 5-amino-6-(5-phosphoribosylamino)uracil reductase: ribD (SYK_18160).
(3) 5-Amino-6-(5'-phosphoribosylamino)uracil => 5-Amino-6-(5'-phospho-D-ribitylamino)uracil. 5-Amino-6-(5'-phospho-D-ribitylamino)uracil + NADP+ <=> 5-Amino-6-(5'-phosphoribosylamino)uracil + NADPH + H+ (R03458, EC 1.1.1.193). Catalysed by diaminohydroxyphosphoribosylaminopyrimidine deaminase / 5-amino-6-(5-phosphoribosylamino)uracil reductase: ribD.
(4) 5-Amino-6-(5'-phospho-D-ribitylamino)uracil => 5-Amino-6-(1-D-ribitylamino)uracil. Reaction R07280. No gene is listed for this step.
(5) New starting compound: D-Ribulose 5-phosphate => L-3,4-Dihydroxybutan-2-one 4-phosphate. D-Ribulose 5-phosphate <=> L-3,4-Dihydroxybutan-2-one 4-phosphate + Formate (R07281, EC 4.1.99.12). Catalysed by 3,4-dihydroxy 2-butanone 4-phosphate synthase: ribB (SYK_18770); 3,4-dihydroxy 2-butanone 4-phosphate synthase / GTP cyclohydrolase II: ribAB.
(6) 5-Amino-6-(1-D-ribitylamino)uracil + L-3,4-Dihydroxybutan-2-one 4-phosphate => 6,7-Dimethyl-8-(D-ribityl)lumazine. 5-Amino-6-(1-D-ribitylamino)uracil + L-3,4-Dihydroxybutan-2-one 4-phosphate <=> 6,7-Dimethyl-8-(D-ribityl)lumazine + 2 H2O + Orthophosphate (R04457, EC 2.5.1.78). Catalysed by 6,7-dimethyl-8-ribityllumazine synthase: ribH (SYK_18250).
(7) 6,7-Dimethyl-8-(D-ribityl)lumazine => Riboflavin. 2 6,7-Dimethyl-8-(D-ribityl)lumazine <=> Riboflavin + 5-Amino-6-(1-D-ribitylamino)uracil (R00066, EC 2.5.1.9). Catalysed by riboflavin synthase: ribE (SYK_18200).
(8) Riboflavin => FMN. ATP + Riboflavin <=> ADP + FMN (R00549, EC 2.7.1.26). Catalysed by riboflavin kinase / FMN adenylyltransferase: ribF (SYK_31440).
(9) FMN => FAD. ATP + FMN <=> Diphosphate + FAD (R00161, EC 2.7.7.2). Catalysed by riboflavin kinase / FMN adenylyltransferase: ribF.

[Further reactions]
* Dimethylallyl phosphate + Reduced FMN => Prenylated FMNH2. Dimethylallyl phosphate + Reduced FMN <=> Prenylated FMNH2 + Orthophosphate (R11225, EC 2.5.1.129). Catalysed by flavin prenyltransferase: ubiX_1 (SYK_10700), ubiX_2 (SYK_15380).
